Ubiquinone biosynthesis in Asticcacaulis benevestitus DSM 16100 = ATCC BAA-896

Class: Cofactor biosynthesis. Proteins placed by automatic annotation (unreviewed entries).

Member: 4-hydroxybenzoate polyprenyltransferase (EC 2.5.1.39). Genes: ubiA (ABENE_21820, V4QQR9)
  all-trans-octaprenyl diphosphate + 4-hydroxybenzoate = 4-hydroxy-3-(all-trans-octaprenyl)benzoate + diphosphate [RHEA:27782]
Member: 2-methoxy-6-polyprenyl-1,4-benzoquinol methylase (EC 2.1.1.201); demethylmenaquinone methyltransferase (EC 2.1.1.163). Genes: ubiE (ABENE_12695, V4PQ64)
  a 2-methoxy-6-(all-trans-polyprenyl)benzene-1,4-diol + S-adenosyl-L-methionine = a 5-methoxy-2-methyl-3-(all-trans-polyprenyl)benzene-1,4-diol + S-adenosyl-L-homocysteine + H(+) [RHEA:28286]
  a 2-demethylmenaquinol + S-adenosyl-L-methionine = a menaquinol + S-adenosyl-L-homocysteine + H(+) [RHEA:42640]
Member: 3-demethylubiquinol 3-O-methyltransferase (EC 2.1.1.64); 2-polyprenyl-6-hydroxyphenol methylase (EC 2.1.1.222). Genes: ubiG (ABENE_04885, V4Q748)
  a 3-demethylubiquinol + S-adenosyl-L-methionine = a ubiquinol + S-adenosyl-L-homocysteine + H(+) [RHEA:44380]
  a 3-(all-trans-polyprenyl)benzene-1,2-diol + S-adenosyl-L-methionine = a 2-methoxy-6-(all-trans-polyprenyl)phenol + S-adenosyl-L-homocysteine + H(+) [RHEA:31411]
Member: 3-demethoxyubiquinol 3-hydroxylase (EC 1.14.99.60). Genes: coq7 (ABENE_09150, V4PY23)
  a 5-methoxy-2-methyl-3-(all-trans-polyprenyl)benzene-1,4-diol + AH2 + O2 = a 3-demethylubiquinol + A + H2O [RHEA:50908]
Other members. Genes: ABENE_09925 (V4PW64), ABENE_12690 (V4PXY6)
